MapMan bin: Protein biosynthesis > ribosome biogenesis > rRNA biosynthesis > post-transcriptional rRNA modification > methylation > rRNA adenosine dimethylase (PFC)
Species: Allium sativum
Database: MapMan bin assignment (PLAZA 5.0)
Identifier: 17.1.1.2.1.3
Parent bin: Protein biosynthesis > ribosome biogenesis > rRNA biosynthesis > post-transcriptional rRNA modification > methylation

Genes assigned to this bin (2):
- Asa6G00047
- Asa6G03180
